TCA cycle in Physcomitrium patens

Organism: Physcomitrium patens. PlantSEED functional roles with their genes and reactions; genes were assigned by protein similarity to curated Arabidopsis enzymes.

NAD-dependent malic enzyme (EC 1.1.1.38)
  genes: Phpat.011G106000.1
  NAD + L-Malate <=> NADH + CO2 + Pyruvate
Dihydrolipoamide acetyltransferase component of pyruvate dehydrogenase complex (EC 2.3.1.12)
  genes: Phpat.015G022500.1, Phpat.009G064600.1, Phpat.003G105000.1, Phpat.013G069200.1, Phpat.015G029400.1
  NAD + CoA + Pyruvate <=> NADH + CO2 + Acetyl-CoA
Dihydrolipoamide dehydrogenase of pyruvate dehydrogenase complex (EC 1.8.1.4)
  genes: Phpat.012G045600.1, Phpat.003G139600.1, Phpat.008G008700.1
  NAD + CoA + Pyruvate <=> NADH + CO2 + Acetyl-CoA
Pyruvate dehydrogenase E1 component alpha subunit (EC 1.2.4.1)
  genes: Phpat.012G024200.1, Phpat.005G055400.1, Phpat.004G077200.1, Phpat.003G094900.1, Phpat.009G023300.1, Phpat.015G036900.1, Phpat.009G023800.1
  NAD + CoA + Pyruvate <=> NADH + CO2 + Acetyl-CoA
Pyruvate dehydrogenase E1 component beta subunit (EC 1.2.4.1)
  genes: Phpat.023G051800.1, Phpat.020G055100.1, Phpat.024G070000.1, Phpat.008G082200.1
  NAD + CoA + Pyruvate <=> NADH + CO2 + Acetyl-CoA
Citrate synthase (si) (EC 2.3.3.1)
  genes: Phpat.023G028300.1, Phpat.012G025200.1, Phpat.013G073000.1, Phpat.001G159900.1
  CoA + H+ + Citrate <=> H2O + Acetyl-CoA + Oxaloacetate
Malate dehydrogenase (EC 1.1.1.37)
  genes: Phpat.004G080800.1, Phpat.012G026200.1, Phpat.011G014900.1, Phpat.001G029500.1, Phpat.017G022200.1, Phpat.014G032000.1, Phpat.008G074400.1, Phpat.021G038600.1
  NAD + L-Malate <=> NADH + Oxaloacetate + H+
Succinyl-CoA ligase [ADP-forming] alpha chain (EC 6.2.1.5)
  genes: Phpat.006G026800.1, Phpat.010G029500.1, Phpat.014G029100.1
  ATP + CoA + Succinate <=> ADP + Phosphate + Succinyl-CoA
Succinyl-CoA ligase [ADP-forming] beta chain (EC 6.2.1.5)
  genes: Phpat.020G023400.1
  ATP + CoA + Succinate <=> ADP + Phosphate + Succinyl-CoA
2-oxoglutarate dehydrogenase E1 component (EC 1.2.4.2)
  genes: Phpat.006G068100.1, Phpat.023G022300.1, Phpat.006G033600.1
  NAD + CoA + 2-Oxoglutarate <=> NADH + CO2 + Succinyl-CoA
Dihydrolipoamide dehydrogenase of 2-oxoglutarate dehydrogenase (EC 1.8.1.4)
  genes: Phpat.014G104900.1, Phpat.017G052600.1
  NAD + CoA + 2-Oxoglutarate <=> NADH + CO2 + Succinyl-CoA
Dihydrolipoamide succinyltransferase component (E2) of 2-oxoglutarate dehydrogenase complex (EC 2.3.1.61)
  genes: Phpat.007G083800.1, Phpat.005G093800.1
  NAD + CoA + 2-Oxoglutarate <=> NADH + CO2 + Succinyl-CoA
Malate synthase (EC 2.3.3.9)
  genes: Phpat.1Z041000.1, Phpat.020G081300.1
  CoA + H+ + L-Malate <=> H2O + Acetyl-CoA + Glyoxalate
Isocitrate lyase (EC 4.1.3.1), group II (plants and fungi)
  genes: Phpat.007G010900.1, Phpat.007G010800.1
  D-threo-Isocitric acid <=> Succinate + Glyoxalate
Fumarate hydratase class II (EC 4.2.1.2)
  genes: Phpat.020G030400.1, Phpat.023G070200.1
  L-Malate <=> H2O + Fumarate
Aconitate hydratase (EC 4.2.1.3)
  genes: Phpat.009G097800.1, Phpat.001G003900.1, Phpat.015G094200.1, Phpat.015G095000.1
  D-threo-Isocitric acid <=> H2O + cis-Aconitate
  Citrate <=> H2O + cis-Aconitate
Succinate dehydrogenase (ubiquinone) flavoprotein subunit SDH1/SDHA (EC 1.3.5.1)
  genes: Phpat.027G021700.1, Phpat.006G089600.1
  Succinate + Ubiquinone-8 => Fumarate + Ubiquinol-8
Succinate dehydrogenase (ubiquinone) iron-sulfur subunit SDH2/SDHB (EC 1.3.5.1)
  genes: Phpat.012G041900.1, Phpat.001G012300.1
  Succinate + Ubiquinone-8 => Fumarate + Ubiquinol-8
Succinate dehydrogenase (ubiquinone) plant-specific subunit SDH5
  genes: Phpat.021G006900.1
  Succinate + Ubiquinone-8 => Fumarate + Ubiquinol-8
Succinate dehydrogenase (ubiquinone) plant-specific subunit SDH6
  genes: Phpat.001G022700.1, Phpat.007G094500.1
  Succinate + Ubiquinone-8 => Fumarate + Ubiquinol-8
Succinate dehydrogenase (ubiquinone) plant-specific subunit SDH7
  genes: Phpat.007G032300.1
  Succinate + Ubiquinone-8 => Fumarate + Ubiquinol-8
Pyruvate decarboxylase (EC 4.1.1.1)
  genes: Phpat.003G046200.1, Phpat.003G058200.1, Phpat.001G086900.1, Phpat.017G007000.1, Phpat.019G065700.1, Phpat.1Z025400.1
  Pyruvate + H+ => CO2 + Acetaldehyde
Acetolactate synthase large subunit (EC 2.2.1.6)
  genes: Phpat.020G081000.1, Phpat.010G084200.1
  2 Pyruvate + H+ => CO2 + (S)-2-Acetolactate
  Pyruvate + H+ + 2-Oxobutyrate => CO2 + 2-Aceto-2-hydroxybutanoate
Acetolactate synthase small subunit (EC 2.2.1.6)
  genes: Phpat.021G019700.1, Phpat.022G009800.1
  2 Pyruvate + H+ => CO2 + (S)-2-Acetolactate
  Pyruvate + H+ + 2-Oxobutyrate => CO2 + 2-Aceto-2-hydroxybutanoate

Class: Central Carbon

MetaCyc pathways covered: glyoxylate cycle; TCA cycle II (plants and fungi)